EMBL GEMs Bradyrhizobium erythrophlei GAS242: Lysine metabolism
Organism: Bradyrhizobium erythrophlei GAS242
16 reactions and 12 genes.
The model file names no subsystems; reactions are grouped by the subsystem or pathway that their identifiers have in BiGG, VMH, KEGG or MetaCyc, so a group may be only a fragment of its pathway.

1. Lysine oxygenase (LYSMO), EC 1.13.12.2
   L-Lysine + O2 => CO2 + H+ + H2O + 5-Aminopentanamide  (cytosol)

2. APENTAMAH, EC 3.5.1.30
   H2O + 5-Aminopentanamide => 5-Aminopentanoate + Ammonia  (cytosol)
   Genes: WP_079567592.1

3. 5-aminopentanoate:2-oxoglutarate aminotransferase (APTNAT), EC 2.6.1.48
   2-Oxoglutarate + 5-Aminopentanoate <=> L-Glutamate + 5-Oxopentanoate  (cytosol)
   Genes: WP_079573584.1

4. 2 aminoadipate transaminase (AATA), EC 2.6.1.39
   L-Glutamate + 2 Oxoadipate <=> 2-Oxoglutarate + L 2 Aminoadipate  (cytosol)

5. D Lysine2 oxoglutarate aminotransferase (DLYSOXGAT)
   2-Oxoglutarate + D-Lysine <=> D-Glutamate + 6-Amino-2-oxohexanoate  (cytosol)

6. PPD2CSPp spontaneous cyclization reaction (AOXHEXCYCL)
   6-Amino-2-oxohexanoate <=> H2O + Delta1-Piperideine-2-carboxylate  (cytosol)

7. L PipecolateNADP 2 oxidoreductase (1PPDCRc), EC 1.5.1.21
   H+ + NADPH + Delta1-Piperideine-2-carboxylate => NADP+ + L-Pipecolate  (cytosol)
   Genes: WP_079565297.1

8. L Pipecolateoxygen 1 6 oxidoreductase (LPCOXc), EC 1.5.3.7
   O2 + L-Pipecolate => H+ + Hydrogen peroxide + 2,3,4,5-Tetrahydropyridine-2-carboxylate  (cytosol)
   Genes: WP_079573973.1

9. AAPSAS (AADSACYCL), EC 1.2.1.31, 1.4.1.18
   H+ + H2O + 2,3,4,5-Tetrahydropyridine-2-carboxylate <=> L 2 Aminoadipate 6 semialdehyde  (cytosol)

10. L-aminoadipate-semialdehyde dehydrogenase (NADH) (AASAD3), EC 1.2.1.31
   H2O + NAD+ + L 2 Aminoadipate 6 semialdehyde => 2 H+ + NADH + L 2 Aminoadipate  (cytosol)
   Genes: WP_079573794.1

11. Glutarate-semialdehyde:NAD+ oxidoreductase (OXPTNDH), EC 1.2.1.20
   H2O + NAD+ + 5-Oxopentanoate => 2 H+ + NADH + Glutarate  (cytosol)
   Genes: WP_028350729.1 or WP_079565669.1 or WP_079570455.1

12. Glutaryl-CoA synthetase (GLCOAS), EC 6.2.1.6
   ATP + CoA + Glutarate => ADP + Phosphate + Glutaryl-CoA  (cytosol)
   Genes: WP_079565992.1

13. Glutaryl-CoA dehydrogenase (citosol) (GLUTCOADHc), EC 1.3.99.7
   FAD + H+ + Glutaryl-CoA => Crotonoyl-CoA + CO2 + FADH2  (cytosol)
   Genes: WP_079572611.1

14. Lysine racemase (LYSRC), EC 5.1.1.9
   L-Lysine <=> D-Lysine  (cytosol)

15. 2 Oxoadipatelipoamde 2 oxidoreductase decarboxylating and acceptor succinylating (OXOADLR), EC 1.2.4.2
   H+ + 2 Oxoadipate + Lipoamide => CO2 + S-Glutaryldihydrolipoamide  (cytosol)
   Genes: WP_079565994.1

16. Glutaryl CoAdihydrolipoamide S succinyltransferase (GLCOASYNT), EC 2.3.1.61
   CoA + S-Glutaryldihydrolipoamide => Dihydrolipoamide + Glutaryl-CoA  (cytosol)
   Genes: WP_079565993.1